# Ubiquitin mediated proteolysis - Macrotis lagotis (bilby)
KEGG pathway mlao04120
Organism: Macrotis lagotis (bilby) (Eukaryotes > Animals > Mammals > other Metatheria)
Genes are placed on KEGG's reference pathway by orthology. The organism may not use every step.
Only part of this genome's gene assignments is listed here.
Class: Genetic Information Processing > Folding, sorting and degradation

Protein ubiquitination plays an important role in eukaryotic cellular processes. It mainly functions as a signal for 26S proteasome dependent protein degradation. The addition of ubiquitin to proteins being degraded is performed by a reaction cascade consisting of three enzymes, named E1 (ubiquitin activating enzyme), E2 (ubiquitin conjugating enzyme), and E3 (ubiquitin ligase). Each E3 has specificity to its substrate, or proteins to be targeted by ubiquitination. Many E3s are discovered in eukaryotes and they are classified into four types: HECT type, U-box type, single RING-finger type, and multi-subunit RING-finger type. Multi-subunit RING-finger E3s are exemplified by cullin-Rbx E3s and APC/C. They consist of a RING-finger-containing subunit (RBX1 or RBX2) that functions to bind E2s, a scaffold-like cullin molecule, adaptor proteins, and a target recognizing subunit that binds substrates.

## Genes
* CDC34 (141501184): ubiquitin-conjugating enzyme E2 R [K02207; EC 2.3.2.23]
* UBE2R2 (141501718): ubiquitin-conjugating enzyme E2 R [K02207; EC 2.3.2.23]
* RPS27A (141501938): ubiquitin-ribosomal protein eS31 fusion protein [K02977]
* 141522546: ubiquitin-ribosomal protein eS31 fusion protein-like [K02977]
* SKP1 (141506627): S-phase kinase-associated protein 1 [K03094]
* TRAF6 (141518465): TNF receptor-associated factor 6 [K03175; EC 2.3.2.27]
* UBA1 (141502122): ubiquitin-activating enzyme E1 [K03178; EC 6.2.1.45]
* CUL1 (141492791): cullin 1 [K03347]
* ANAPC1 (141504335): anaphase-promoting complex subunit 1 [K03348]
* ANAPC2 (141505070): anaphase-promoting complex subunit 2 [K03349]
* CDC27 (141514002): anaphase-promoting complex subunit 3 [K03350]
* ANAPC4 (141518032): anaphase-promoting complex subunit 4 [K03351]
* ANAPC5 (141501537): anaphase-promoting complex subunit 5 [K03352]
* CDC16 (141491313): anaphase-promoting complex subunit 6 [K03353]
* ANAPC7 (141501556): anaphase-promoting complex subunit 7 [K03354]
* CDC23 (141506313): anaphase-promoting complex subunit 8 [K03355]
* ANAPC10 (141517825): anaphase-promoting complex subunit 10 [K03357]
* ANAPC11 (141514239): anaphase-promoting complex subunit 11 [K03358]
* CDC26 (141505347): anaphase-promoting complex subunit 12 [K03359]
* FBXW11 (141506027): F-box and WD-40 domain protein 1/11 [K03362]
* BTRC (141521370): F-box and WD-40 domain protein 1/11 [K03362]
* CDC20 (141512586): cell division cycle 20, cofactor of APC complex [K03363]
* FZR1 (141500740): cell division cycle 20-like protein 1, cofactor of APC complex [K03364]
* RBX1 (141515442): E3 ubiquitin-protein ligase RBX1 [K03868; EC 2.3.2.32]
* CUL3 (141490879): cullin 3 [K03869]
* CUL2 (141492641): cullin 2 [K03870]
* VHL (141496254): von Hippel-Lindau disease tumor supressor [K03871]
* ELOC (141502091): elongin-C [K03872]
* ELOB (141495529): elongin-B [K03873]
* SKP2 (141499860): F-box and leucine-rich repeat protein 1 (S-phase kinase-associated protein 2) [K03875]
* MAP3K1 (141499729): mitogen-activated protein kinase kinase kinase 1 [K04416; EC 2.7.11.25]
* SIAH1 (141505510): E3 ubiquitin-protein ligase SIAH1 [K04506; EC 2.3.2.27]
* UBE2L3 (141502045): ubiquitin-conjugating enzyme E2 L3 [K04552; EC 2.3.2.23]
* UBE2L6 (141519033): ubiquitin/ISG15-conjugating enzyme E2 L6 [K04553; EC 2.3.2.23]
* UBE2J2 (141509320): ubiquitin-conjugating enzyme E2 J2 [K04554; EC 2.3.2.23]
* UBE2G2 (141489174): ubiquitin-conjugating enzyme E2 G2 [K04555; EC 2.3.2.23]
* PRKN (141488164): parkin [K04556; EC 2.3.2.31]
* UBE2K (141517993): ubiquitin-conjugating enzyme (huntingtin interacting protein 2) [K04649; EC 2.3.2.23]
* SMURF1 (141499705): E3 ubiquitin ligase SMURF1/2 [K04678; EC 2.3.2.26]
* SMURF2 (141514196): E3 ubiquitin ligase SMURF1/2 [K04678; EC 2.3.2.26]
* SOCS1 (141495260): suppressor of cytokine signaling 1 [K04694]
* SOCS3 (141514321): suppressor of cytokine signaling 3 [K04696]
* PIAS1 (141521679): E3 SUMO-protein ligase PIAS1 [K04706; EC 2.3.2.-]
* CBL (141507524): E3 ubiquitin-protein ligase CBL [K04707; EC 2.3.2.27]
* XIAP (141497529): E3 ubiquitin-protein ligase XIAP [K04725; EC 2.3.2.27]
* WWP2 (141497586): NEDD4-like E3 ubiquitin-protein ligase WWP2 [K05630; EC 2.3.2.26]
* ITCH (141505869): E3 ubiquitin-protein ligase Itchy [K05632; EC 2.3.2.26]
* WWP1 (141497013): NEDD4-like E3 ubiquitin-protein ligase WWP1 [K05633; EC 2.3.2.26]
* MDM2 (141514928): E3 ubiquitin-protein ligase Mdm2 [K06643; EC 2.3.2.27]
* UBE2C (141505411): ubiquitin-conjugating enzyme E2 C [K06688; EC 2.3.2.23]
* UBE2D4 (141496195): ubiquitin-conjugating enzyme E2 D [K06689; EC 2.3.2.23]
* 141500463: ubiquitin-conjugating enzyme E2 D [K06689; EC 2.3.2.23]
* UBE2D2 (141506273): ubiquitin-conjugating enzyme E2 D [K06689; EC 2.3.2.23]
* 141511072: ubiquitin-conjugating enzyme E2 D [K06689; EC 2.3.2.23]
* UBE2D1 (141520624): ubiquitin-conjugating enzyme E2 D [K06689; EC 2.3.2.23]
* RHOBTB2 (141504262): Rho-related BTB domain-containing protein 1/2 [K07868]
* RHOBTB1 (141520637): Rho-related BTB domain-containing protein 1/2 [K07868]
* MID1 (141491484): midline 1 [K08285; EC 2.3.2.27]
* UBB (141488866): ubiquitin B/C [K08770]
* UBC (141501444): ubiquitin B/C [K08770]
* STUB1 (141495580): STIP1 homology and U-box containing protein 1 [K09561; EC 2.3.2.27]
* FBXO2 (141491320): F-box protein 2 [K10099]
* DDB2 (141518514): DNA damage-binding protein 2 [K10140]
* COP1 (141512821): E3 ubiquitin-protein ligase RFWD2 [K10143; EC 2.3.2.27]
* RCHY1 (141517456): RING finger and CHY zinc finger domain-containing protein 1 [K10144; EC 2.3.2.27]
* FBXW7 (141517783): F-box and WD-40 domain protein 7 [K10260]
* FBXW8 (141501691): F-box and WD-40 domain protein 8 [K10264]
* KEAP1 (141500290): kelch-like protein 19 [K10456]
* ERCC8 (141497511): DNA excision repair protein ERCC-8 [K10570]
* DET1 (141521502): de-etiolated-1 [K10571]
* UBE2A (141501326): ubiquitin-conjugating enzyme E2 A [K10573; EC 2.3.2.23]
* UBE2B (141506623): ubiquitin-conjugating enzyme E2 B [K10574; EC 2.3.2.23]
* UBE2G1 (141490541): ubiquitin-conjugating enzyme E2 G1 [K10575; EC 2.3.2.23]
* UBE2H (141492946): ubiquitin-conjugating enzyme E2 H [K10576; EC 2.3.2.23]
* UBE2I (141495611): ubiquitin-conjugating enzyme E2 I [K10577]
* UBE2J1 (141487685): ubiquitin-conjugating enzyme E2 J1 [K10578; EC 2.3.2.23]
* UBE2M (141510180): ubiquitin-conjugating enzyme E2 M [K10579; EC 2.3.2.34]
* UBE2O (141514049): ubiquitin-conjugating enzyme E2 O [K10581; EC 2.3.2.24]
* UBE2QL1 (141502532): ubiquitin-conjugating enzyme E2 Q [K10582; EC 2.3.2.23]
* UBE2Q1 (141513503): ubiquitin-conjugating enzyme E2 Q [K10582; EC 2.3.2.23]
* UBE2Q2 (141520722): ubiquitin-conjugating enzyme E2 Q [K10582; EC 2.3.2.23]
* UBE2S (141510053): ubiquitin-conjugating enzyme E2 S [K10583; EC 2.3.2.23]
* UBE2Z (141513905): ubiquitin-conjugating enzyme E2 Z [K10585; EC 2.3.2.23]
* BIRC6 (141504585): baculoviral IAP repeat-containing protein 6 (apollon) [K10586; EC 2.3.2.23]
* UBE3A (141506719): ubiquitin-protein ligase E3 A [K10587; EC 2.3.2.26]
* UBE3B (141501796): ubiquitin-protein ligase E3 B [K10588; EC 2.3.2.26]
* UBE3C (141492680): ubiquitin-protein ligase E3 C [K10589; EC 2.3.2.26]
* TRIP12 (141490852): E3 ubiquitin-protein ligase TRIP12 [K10590; EC 2.3.2.26]
* NEDD4 (141521747): E3 ubiquitin-protein ligase NEDD4 [K10591; EC 2.3.2.26]
* HUWE1 (141498511): E3 ubiquitin-protein ligase HUWE1 [K10592; EC 2.3.2.26]
* UBR5 (141497914): E3 ubiquitin-protein ligase EDD1 [K10593; EC 2.3.2.26]
* HERC2 (141506714): E3 ubiquitin-protein ligase HERC2 [K10595; EC 2.3.2.26]
* UBE4A (141507488): ubiquitin conjugation factor E4 A [K10596; EC 2.3.2.27]
* UBE4B (141509170): ubiquitin conjugation factor E4 B [K10597; EC 2.3.2.27]
* PPIL2 (141502057): peptidyl-prolyl cis-trans isomerase-like 2 [K10598; EC 5.2.1.8]
* PRPF19 (141518953): pre-mRNA-processing factor 19 [K10599; EC 2.3.2.27]
* 141518238: U-box domain-containing protein 5 [K10600; EC 2.3.2.27]
* SYVN1 (141518791): E3 ubiquitin-protein ligase synoviolin [K10601; EC 2.3.2.27]
* AIRE (141511847): autoimmune regulator [K10603]
* MGRN1 (141495205): E3 ubiquitin-protein ligase MGRN1 [K10604; EC 2.3.2.27]
* FANCL (141502051): E3 ubiquitin-protein ligase FANCL [K10606; EC 2.3.2.27]
* TRIM32 (141505683): tripartite motif-containing protein 32 [K10607; EC 2.3.2.27]
* TRIM37 (141513607): tripartite motif-containing protein 37 [K10608; EC 2.3.2.27]
* CUL4A (141491292): cullin 4 [K10609]
* CUL4B (141502439): cullin 4 [K10609]
* DDB1 (141518932): DNA damage-binding protein 1 [K10610]
* CUL5 (141508212): cullin 5 [K10612]
* HERC3 (141517296): E3 ubiquitin-protein ligase HERC3 [K10614; EC 2.3.2.26]
* SAE1 (141509558): ubiquitin-like 1-activating enzyme E1 A [K10684; EC 6.2.1.45]
* UBA2 (141505577): ubiquitin-like 1-activating enzyme E1 B [K10685; EC 6.2.1.45]
* UBA3 (141496319): NEDD8-activating enzyme E1 [K10686; EC 6.2.1.64]
* UBE2W (141500480): ubiquitin-conjugating enzyme E2 W [K10688; EC 2.3.2.23, 2.3.2.25]
* UBA7 (141495998): ubiquitin-activating enzyme E1-like [K10698; EC 6.2.1.45]
* UBA6 (141517887): ubiquitin-activating enzyme E1-like protein 2 [K10699; EC 6.2.1.45]
* ANAPC13 (141507291): anaphase-promoting complex subunit 13 [K12456]
* NEDD4L (141502557): E3 ubiquitin-protein ligase NEDD4-like [K13305; EC 2.3.2.26]
* BIRC7 (141505001): baculoviral IAP repeat-containing protein 7/8 [K16061]
* PIAS2 (141499994): E3 SUMO-protein ligase PIAS2 [K16063; EC 2.3.2.-]
* PIAS3 (141488514): E3 SUMO-protein ligase PIAS3 [K16064; EC 2.3.2.-]
* PIAS4 (141500647): E3 SUMO-protein ligase PIAS4 [K16065; EC 2.3.2.27]
* UBE2E1 (141494477): ubiquitin-conjugating enzyme E2 E [K20217; EC 2.3.2.23]
* 141494479: ubiquitin-conjugating enzyme E2 E [K20217; EC 2.3.2.23]
* UBE2E3 (141507684): ubiquitin-conjugating enzyme E2 E [K20217; EC 2.3.2.23]
* ANAPC15 (141508577): anaphase-promoting complex subunit 15 [K25228]
* ANAPC16 (141520884): anaphase-promoting complex subunit 16 [K25229]
